Purine nucleoside salvage in Phyllobacterium endophyticum

Class: Purine metabolism. Proteins placed by automatic annotation (unreviewed entries).

Other members. Genes: CU100_02740 (A0A2P7AZR4)
